Pathway: Glycerolipid metabolism - Borreliella carolinensis
KEGG pathway bcaz00561
Organism: Borreliella carolinensis (Prokaryotes > Bacteria > Spirochaetota > Borreliella)
Genes are placed on KEGG's reference pathway by orthology. The organism may not use every step.
Class: Metabolism > Lipid metabolism

## Reactions
sn-Glycerol 3-phosphate => 1-Acyl-sn-glycerol 3-phosphate. sn-Glycerol 3-phosphate + Acyl-CoA <=> 1-Acyl-sn-glycerol 3-phosphate + CoA (R00851, EC 2.3.1.15). Catalysed by glycerol-3-phosphate O-acyltransferase: QIA18_01920.
1-Acyl-sn-glycerol 3-phosphate => Phosphatidate. Phosphatidate + CoA <=> 1-Acyl-sn-glycerol 3-phosphate + Acyl-CoA (R02241, EC 2.3.1.51). Catalysed by 1-acyl-sn-glycerol-3-phosphate acyltransferase: QIA18_00500.
Glycerol => sn-Glycerol 3-phosphate. ATP + Glycerol <=> ADP + sn-Glycerol 3-phosphate (R00847, EC 2.7.1.30). Catalysed by glycerol kinase: glpK (QIA18_01505).
1,2-Diacyl-sn-glycerol => 1,2-Diacyl-3-alpha-D-glucosyl-sn-glycerol. UDP-glucose + 1,2-Diacyl-sn-glycerol <=> UDP + 1,2-Diacyl-3-alpha-D-glucosyl-sn-glycerol (R10850, EC 2.4.1.337). Catalysed by 1,2-diacylglycerol 3-alpha-glucosyltransferase: QIA18_02560.

## Compounds on the reference map, across all species
UDP-glucose; Acyl-CoA; sn-Glycerol 3-phosphate; D-Glucose 1-phosphate; Glycerone phosphate; Glycerol; Fatty acid; Acyl-[acyl-carrier protein]; Glycerone; 3-Phospho-D-glycerate; D-Glycerate; Phosphatidate; Triacylglycerol; D-Glyceraldehyde; 2-Phospho-D-glycerate; 1,2-Diacyl-sn-glycerol; 1-Acyl-sn-glycerol 3-phosphate; 3-Hydroxypropanal; 1-Acylglycerol; Acyl phosphate; Propane-1,3-diol; 1,2-Diacyl-3-beta-D-galactosyl-sn-glycerol; 3-D-Glucosyl-1,2-diacylglycerol; 2-Acyl-3-O-(beta-D-galactosyl)-sn-glycerol; 1,2-Diacyl-3-[3-(alpha-D-N-acetylneuraminyl)-beta-D-galactosyl]-sn-glycerol; 3-beta-D-Galactosyl-sn-glycerol; Digalactosyl-diacylglycerol; Acyl1-monogalactosyl-diacylglycerol; Diglucosyldiacylglycerol; Glycerophosphoglycoglycerolipid; Lipoteichoic acid; 1,2-Diacyl-3-alpha-D-glucosyl-sn-glycerol; alpha-Kojibiosyldiacylglycerol; UDP-6-sulfoquinovose; Sulfoquinovosyldiacylglycerol; Glycerophosphoglycoglycerolipid; Lipoteichoic acid; 1,2-Diacyl-3-O-[beta-D-galactosyl-(1->6)-beta-D-galactosyl]-sn-glycerol

## Related pathways
Glycolysis / Gluconeogenesis; Fatty acid degradation; Glycerophospholipid metabolism
